L-lysine biosynthesis via DAP pathway in Tessaracoccus rhinocerotis

Class: Amino-acid biosynthesis. Proteins placed by automatic annotation (unreviewed entries).

Sub-pathway: (S)-tetrahydrodipicolinate from L-aspartate
Step 1 of 4: aspartate kinase (EC 2.7.2.4). Genes: FOJ82_11245 (A0A553JZG1)
  L-aspartate + ATP = 4-phospho-L-aspartate + ADP [RHEA:23776]
Step 2 of 4: aspartate-semialdehyde dehydrogenase (EC 1.2.1.11). Genes: asd (FOJ82_05520, A0A553K1K5)
  L-aspartate 4-semialdehyde + phosphate + NADP(+) = 4-phospho-L-aspartate + NADPH + H(+) [RHEA:24284]
Step 3 of 4: 4-hydroxy-tetrahydrodipicolinate synthase (EC 4.3.3.7). Genes: dapA (FOJ82_06610, A0A553K345)
  L-aspartate 4-semialdehyde + pyruvate = (2S,4S)-4-hydroxy-2,3,4,5-tetrahydrodipicolinate + H2O + H(+) [RHEA:34171]
Step 4 of 4: 4-hydroxy-tetrahydrodipicolinate reductase (EC 1.17.1.8). Genes: dapB (FOJ82_07825, A0A553K2T5)
  (S)-2,3,4,5-tetrahydrodipicolinate + NADP(+) + H2O = (2S,4S)-4-hydroxy-2,3,4,5-tetrahydrodipicolinate + NADPH + H(+) [RHEA:35331]
  (S)-2,3,4,5-tetrahydrodipicolinate + NAD(+) + H2O = (2S,4S)-4-hydroxy-2,3,4,5-tetrahydrodipicolinate + NADH + H(+) [RHEA:35323]

Sub-pathway: DL-2,6-diaminopimelate from (S)-tetrahydrodipicolinate
Step 1 of 1: diaminopimelate dehydrogenase (EC 1.4.1.16). Genes: FOJ82_06680 (A0A553K330)
  meso-2,6-diaminopimelate + NADP(+) + H2O = (S)-2-amino-6-oxoheptanedioate + NH4(+) + NADPH + H(+) [RHEA:13561]

Sub-pathway: LL-2,6-diaminopimelate from (S)-tetrahydrodipicolinate (succinylase route)
Step 1 of 3: 2,3,4,5-tetrahydropyridine-2,6-dicarboxylate N-succinyltransferase (EC 2.3.1.117). Genes: dapD (FOJ82_06515, A0A553K237)
  (S)-2,3,4,5-tetrahydrodipicolinate + succinyl-CoA + H2O = (S)-2-succinylamino-6-oxoheptanedioate + CoA [RHEA:17325]

Sub-pathway: DL-2,6-diaminopimelate from LL-2,6-diaminopimelate
Step 1 of 1: diaminopimelate epimerase (EC 5.1.1.7). Genes: dapF (FOJ82_15510, A0A553JVX4)
  (2S,6S)-2,6-diaminopimelate = meso-2,6-diaminopimelate [RHEA:15393]

Sub-pathway: L-lysine from DL-2,6-diaminopimelate
Step 1 of 1: diaminopimelate decarboxylase (EC 4.1.1.20). Genes: lysA (FOJ82_13100, A0A553JYD5)
  meso-2,6-diaminopimelate + H(+) = L-lysine + CO2 [RHEA:15101]
